One subsystem of KBase model GCF_000223395.1, a genome-scale metabolic model of Pyrolobus fumarii 1A: 9 reactions and 3 genes.
The model file names no subsystems; reactions are grouped by the subsystem or pathway that their identifiers have in BiGG, VMH, KEGG or MetaCyc, so a group may be only a fragment of its pathway.

1. D-ribulose 5-phosphate formate-lyase (L-3,4-dihydroxybutan-2-one 4-phosphate-forming), EC 4.1.99.12
   D-Ribulose5-phosphate -> Formate + H+ + 3-4-dihydroxy-2-butanone4-phosphate  (cytosol)
   Genes: PYRFU_RS06425

2. 5-amino-6-(D-ribitylamino)uracil butanedionetransferase, EC 2.5.1.78
   4--1-D-Ribitylamino-5-aminouracil + 3-4-dihydroxy-2-butanone4-phosphate <-> 2 H2O + Phosphate + H+ + 6-7-Dimethyl-8--1-D-ribityllumazine  (cytosol)
   Genes: ribH

3. 6,7-Dimethyl-8-(1-D-ribityl)lumazine:6,7-dimethyl-8-(1-D-ribityl)lumazine 2,3-butanediyltransferase, EC 2.5.1.9
   H+ + 2 6-7-Dimethyl-8--1-D-ribityllumazine -> Riboflavin + 4--1-D-Ribitylamino-5-aminouracil  (cytosol)
   Genes: ribC

4. ATP:riboflavin 5'-phosphotransferase, EC 2.7.1.26
   ATP + Riboflavin -> ADP + FMN + H+  (cytosol)

5. ATP:FMN adenylyltransferase, EC 2.7.7.2
   ATP + FMN -> PPi + FAD  (cytosol)

6. GTP 7,8-8,9-dihydrolase (diphosphate-forming), EC 3.5.4.25
   3 H2O + GTP -> PPi + Formate + 3 H+ + 2,5-Diamino-6-(5'-phosphoribosylamino)-4-pyrimidineone  (cytosol)

7. 2,5-Diamino-6-hydroxy-4-(5-phosphoribosylamino)-pyrimidine 2-aminohydrolase, EC 3.5.4.26
   H2O + H+ + 2,5-Diamino-6-(5'-phosphoribosylamino)-4-pyrimidineone -> NH3 + 5-Amino-6--5-phosphoribosylaminouracil  (cytosol)

8. 5-amino-6-(5-phosphoribitylamino)uracil:NADP+ 1'-oxidoreductase, EC 1.1.1.193
   NADPH + H+ + 5-Amino-6--5-phosphoribosylaminouracil -> NADP + 5-Amino-6--5-phosphoribitylaminouracil  (cytosol)

9. pyrimidine phosphatase, EC 3.1.3.-, 3.1.3.104
   H2O + 5-Amino-6--5-phosphoribitylaminouracil -> Phosphate + 4--1-D-Ribitylamino-5-aminouracil  (cytosol)

Subsystem: Riboflavin metabolism